One subsystem of AGORA2 Bifidobacterium adolescentis ERR1022283, a genome-scale metabolic model of Bifidobacterium adolescentis ERR1022283, version 2.01: 6 reactions and 5 genes.

reaction | equation | compartment | EC | gene rule | PMID
anthranilate synthase | chorismate + L-glutamine → anthranilate + L-glutamate + proton + Pyruvate | cytosol | 4.1.3.27 | ERR1022283.contigs.RAST.CDS.1975 and ERR1022283.contigs.RAST.CDS.592 | -
anthranilate phosphoribosyltransferase | anthranilate + 5-Phospho-alpha-D-ribose 1-diphosphate → Diphosphate + N-(5-Phospho-D-ribosyl)anthranilate | cytosol | 2.4.2.18 | ERR1022283.contigs.RAST.CDS.975 | -
anthranilate synthase 2 | chorismate + Ammonium → anthranilate + Water + proton + Pyruvate | cytosol | 4.1.3.27 | ERR1022283.contigs.RAST.CDS.1975 and ERR1022283.contigs.RAST.CDS.592 | -
tryptophan synthase (indoleglycerol phosphate) | C-(3-Indolyl)-glycerol 3-phosphate + L-serine → Glyceraldehyde 3-phosphate + Water + L-tryptophan | cytosol | 4.2.1.20 | ERR1022283.contigs.RAST.CDS.593 and ERR1022283.contigs.RAST.CDS.594 | -
(1S,2R)-1-C-(indol-3-yl)glycerol 3-phosphate | C-(3-Indolyl)-glycerol 3-phosphate ⇌ Glyceraldehyde 3-phosphate + Indole | cytosol | 4.2.1.20 | ERR1022283.contigs.RAST.CDS.594 and ERR1022283.contigs.RAST.CDS.593 | -
tryptophan synthase (indole) | Indole + L-serine → Water + L-tryptophan | cytosol | 4.2.1.122, 4.2.1.20 | ERR1022283.contigs.RAST.CDS.593 and ERR1022283.contigs.RAST.CDS.594 | -

Genes: ERR1022283.contigs.RAST.CDS.975, ERR1022283.contigs.RAST.CDS.1975, ERR1022283.contigs.RAST.CDS.592, ERR1022283.contigs.RAST.CDS.593, ERR1022283.contigs.RAST.CDS.594

Subsystem: Tryptophan metabolism